Organism: Thermogutta terrifontis. Proteins placed by automatic annotation (unreviewed entries).

Member: apolipoprotein N-acyltransferase (EC 2.3.1.269). Genes: lnt (THTE_2550, A0A286RGT8)
  N-terminal S-1,2-diacyl-sn-glyceryl-L-cysteinyl-[lipoprotein] + a glycerophospholipid = N-acyl-S-1,2-diacyl-sn-glyceryl-L-cysteinyl-[lipoprotein] + a 2-acyl-sn-glycero-3-phospholipid + H(+) [RHEA:48228]

Pathway: lipoprotein biosynthesis (N-acyl transfer) (protein modification) in Thermogutta terrifontis.
